One subsystem of 2494701.30 (emmamglass/ProbioticsAndWomensHealth), a genome-scale metabolic model of Enterobacter chengduensis: 8 reactions and 6 genes.
The model file names no subsystems; reactions are grouped by the subsystem or pathway that their identifiers have in BiGG, VMH, KEGG or MetaCyc, so a group may be only a fragment of its pathway.
Gene identifiers with a prefix, such as echg:FY206_13910, appear to be sequence matches in KEGG and can belong to other species.

1. butanal dehydrogenase, EC 1.2.1.10, 1.2.1.57, 1.2.1.87
   Butanal + NAD + CoA ⇌ NADH + H+ + Butyryl-CoA  (cytosol)
   Genes: echg:FY206_13910

2. Butanoyl-Coa:Phosphate Butanoyltransferase, EC 2.3.1.19
   Phosphate + Butyryl-CoA ⇌ Butanoylphosphate + CoA  (cytosol)
   Genes: gem:GM21_1110

3. (S,S)-Butane-2,3-diol:NAD+ oxidoreductase, EC 1.1.1.76
   (S,S)-2,3-Butanediol + NAD ⇌ NADH + H+ + ACTN  (cytosol)
   Genes: echg:FY206_06915 or lci:LCK_00104

4. Acetoin:NAD+ oxidoreductase, EC 1.1.1.-, 1.1.1.304, 1.1.1.5
   ACTN + NAD ⇌ DTYL + NADH + H+  (cytosol)
   Genes: echg:FY206_06915 or lci:LCK_00104

5. (R)-Acetoin:NAD+ oxidoreductase, EC 1.1.1.303
   (-)-acetoin + NAD ⇌ NADH + H+ + DTYL  (cytosol)
   Genes: echg:FY206_06915 or lci:LCK_00104

6. (R,R)-Butane-2,3-diol:NAD+ oxidoreductase, EC 1.1.1.4
   BDOH + NAD ⇌ NADH + H+ + ACTN  (cytosol)
   Genes: echg:FY206_06915 or lci:LCK_00104

7. (S)-2-Hydroxy-2-Methyl-3-Oxobutanoate Carboxy-Lyase, EC 4.1.1.5
   H+ + (2S)-2-hydroxy-2-methyl-3-oxobutanoate → CO2 + (-)-acetoin  (cytosol)
   Genes: echg:FY206_06905

8. 4-Hydroxybutanoate:NAD+ oxidoreductase, EC 1.1.1.61, 1.2.1.16
   NADH + H+ + 4-Oxobutanoate ⇌ 4-Hydroxybutanoate + NAD  (cytosol)
   Genes: echg:FY206_24275

Genes: echg:FY206_13910, echg:FY206_06915, lci:LCK_00104, echg:FY206_06905, gem:GM21_1110, echg:FY206_24275

Subsystem: Butanoate metabolism